# Vitamin digestion and absorption - Paramacrobiotus metropolitanus
KEGG pathway pmeo04977
Organism: Paramacrobiotus metropolitanus (Eukaryotes > Animals > other Ecdysozoa > Tardigrades)
Projected from a reference pathway through KEGG orthologs, so not all of it need apply to this organism.
Only part of this genome's gene assignments is listed here.
Class: Organismal Systems > Digestive system

## Genes
  129585145: LOW QUALITY PROTEIN: multidrug resistance-associated protein 1-like [K05665; EC 7.6.2.3]
  129587884: ATP-binding cassette, subfamily D (ALD), member 4 [K05678; EC 7.6.2.8]
  129596116: pancreatic lipase-related protein 2-like [K14073; EC 3.1.1.3]
  129585657: solute carrier family 5 (sodium-dependent multivitamin transporter), member 6 [K14386]
  129585736: putative N-acetylated-alpha-linked acidic dipeptidase [K14592; EC 3.4.17.21]
  129586398: solute carrier family 23 (nucleobase transporter), member 1 [K14611]
  129593534: MFS transporter, PCFT/HCP family, solute carrier family 46 (folate transporter), member 1 [K14613]
  129594166: protein amnionless [K18259]
